# Gorai.006G188900 targets (part 4 of 4)

Organism: Gossypium raimondii
Source: PlantRegMap
Method: promoter scan with the factor's binding motif, no further support

Genes with the motif in their promoter, continued:
Gorai.010G095200, Gorai.010G095900, Gorai.010G096800, Gorai.010G097600, Gorai.010G098200, Gorai.010G098400, Gorai.010G099200, Gorai.010G099600, Gorai.010G099800, Gorai.010G100000, Gorai.010G100200, Gorai.010G100300, Gorai.010G101700, Gorai.010G102300, Gorai.010G104000, Gorai.010G104200, Gorai.010G104300, Gorai.010G104400, Gorai.010G104600, Gorai.010G104900, Gorai.010G105000, Gorai.010G106600, Gorai.010G108800, Gorai.010G109700, Gorai.010G109900,
Gorai.010G110000, Gorai.010G111600, Gorai.010G111700, Gorai.010G112700, Gorai.010G112800, Gorai.010G113400, Gorai.010G113700, Gorai.010G114200, Gorai.010G114500, Gorai.010G115100, Gorai.010G115500, Gorai.010G115800, Gorai.010G115900, Gorai.010G116100, Gorai.010G117200, Gorai.010G117600, Gorai.010G118000, Gorai.010G118400, Gorai.010G119200, Gorai.010G120400, Gorai.010G120600, Gorai.010G122200, Gorai.010G122800, Gorai.010G123300, Gorai.010G124100,
Gorai.010G125200, Gorai.010G126000, Gorai.010G126200, Gorai.010G126600, Gorai.010G127100, Gorai.010G127800, Gorai.010G128100, Gorai.010G128800, Gorai.010G129300, Gorai.010G130500, Gorai.010G131000, Gorai.010G131700, Gorai.010G131900, Gorai.010G132000, Gorai.010G132400, Gorai.010G132900, Gorai.010G133100, Gorai.010G133200, Gorai.010G133300, Gorai.010G134500, Gorai.010G134800, Gorai.010G136700, Gorai.010G137500, Gorai.010G138500, Gorai.010G140300,
Gorai.010G140600, Gorai.010G141200, Gorai.010G141500, Gorai.010G141800, Gorai.010G142200, Gorai.010G143800, Gorai.010G146200, Gorai.010G147000, Gorai.010G147300, Gorai.010G147700, Gorai.010G147900, Gorai.010G148600, Gorai.010G148800, Gorai.010G149900, Gorai.010G150000, Gorai.010G150100, Gorai.010G151500, Gorai.010G151600, Gorai.010G152300, Gorai.010G152900, Gorai.010G153100, Gorai.010G154300, Gorai.010G155800, Gorai.010G156200, Gorai.010G157300,
Gorai.010G158100, Gorai.010G158300, Gorai.010G158400, Gorai.010G159200, Gorai.010G159300, Gorai.010G159400, Gorai.010G160000, Gorai.010G160100, Gorai.010G160600, Gorai.010G161300, Gorai.010G161700, Gorai.010G163600, Gorai.010G163900, Gorai.010G164500, Gorai.010G164700, Gorai.010G164800, Gorai.010G165600, Gorai.010G165700, Gorai.010G166300, Gorai.010G166800, Gorai.010G167000, Gorai.010G167500, Gorai.010G169500, Gorai.010G172200, Gorai.010G172500,
Gorai.010G172600, Gorai.010G173100, Gorai.010G173500, Gorai.010G173700, Gorai.010G174000, Gorai.010G174200, Gorai.010G174600, Gorai.010G174800, Gorai.010G174900, Gorai.010G175100, Gorai.010G175700, Gorai.010G175800, Gorai.010G176100, Gorai.010G176700, Gorai.010G177300, Gorai.010G178200, Gorai.010G178900, Gorai.010G179300, Gorai.010G179500, Gorai.010G179600, Gorai.010G179700, Gorai.010G180100, Gorai.010G180200, Gorai.010G180300, Gorai.010G180500,
Gorai.010G180800, Gorai.010G180900, Gorai.010G181100, Gorai.010G182000, Gorai.010G183000, Gorai.010G183800, Gorai.010G184800, Gorai.010G185300, Gorai.010G187500, Gorai.010G188200, Gorai.010G188600, Gorai.010G188700, Gorai.010G188900, Gorai.010G189600, Gorai.010G190800, Gorai.010G190900, Gorai.010G191600, Gorai.010G191700, Gorai.010G192400, Gorai.010G194400, Gorai.010G194600, Gorai.010G194700, Gorai.010G194800, Gorai.010G195000, Gorai.010G198600,
Gorai.010G199100, Gorai.010G199400, Gorai.010G199600, Gorai.010G200500, Gorai.010G201000, Gorai.010G204100, Gorai.010G206600, Gorai.010G207200, Gorai.010G207500, Gorai.010G208900, Gorai.010G209100, Gorai.010G210500, Gorai.010G210600, Gorai.010G210700, Gorai.010G211200, Gorai.010G211800, Gorai.010G211900, Gorai.010G212400, Gorai.010G212500, Gorai.010G213200, Gorai.010G213300, Gorai.010G214300, Gorai.010G214700, Gorai.010G214800, Gorai.010G215200,
Gorai.010G215800, Gorai.010G215900, Gorai.010G216800, Gorai.010G217400, Gorai.010G217500, Gorai.010G217900, Gorai.010G218300, Gorai.010G219200, Gorai.010G219300, Gorai.010G219600, Gorai.010G220000, Gorai.010G220400, Gorai.010G222300, Gorai.010G222700, Gorai.010G223000, Gorai.010G225300, Gorai.010G225400, Gorai.010G226300, Gorai.010G226500, Gorai.010G226700, Gorai.010G227000, Gorai.010G227200, Gorai.010G227400, Gorai.010G228200, Gorai.010G229200,
Gorai.010G229600, Gorai.010G229700, Gorai.010G229800, Gorai.010G230700, Gorai.010G231100, Gorai.010G231400, Gorai.010G231600, Gorai.010G231800, Gorai.010G232300, Gorai.010G232700, Gorai.010G233900, Gorai.010G235900, Gorai.010G236300, Gorai.010G237200, Gorai.010G237400, Gorai.010G237600, Gorai.010G237900, Gorai.010G238100, Gorai.010G239400, Gorai.010G239600, Gorai.010G240100, Gorai.010G240800, Gorai.010G241600, Gorai.010G241800, Gorai.010G242000,
Gorai.010G242400, Gorai.010G243000, Gorai.010G243500, Gorai.010G243600, Gorai.010G243800, Gorai.010G244200, Gorai.010G244300, Gorai.010G244400, Gorai.010G245300, Gorai.010G245500, Gorai.010G245800, Gorai.010G246500, Gorai.010G246700, Gorai.010G246800, Gorai.010G247100, Gorai.010G247300, Gorai.010G248700, Gorai.010G248800, Gorai.010G251200, Gorai.010G252500, Gorai.010G252600, Gorai.010G254100, Gorai.010G254400, Gorai.010G254500, Gorai.010G256200,
Gorai.010G256900, Gorai.011G000400, Gorai.011G001500, Gorai.011G001800, Gorai.011G002200, Gorai.011G002900, Gorai.011G003100, Gorai.011G004100, Gorai.011G004200, Gorai.011G005100, Gorai.011G005400, Gorai.011G006100, Gorai.011G006300, Gorai.011G007700, Gorai.011G008400, Gorai.011G008700, Gorai.011G010000, Gorai.011G010200, Gorai.011G010300, Gorai.011G010600, Gorai.011G010700, Gorai.011G012000, Gorai.011G013400, Gorai.011G013700, Gorai.011G014100,
Gorai.011G015100, Gorai.011G016400, Gorai.011G017300, Gorai.011G018500, Gorai.011G018900, Gorai.011G019100, Gorai.011G019700, Gorai.011G021400, Gorai.011G021700, Gorai.011G022300, Gorai.011G022400, Gorai.011G022600, Gorai.011G024100, Gorai.011G026400, Gorai.011G027000, Gorai.011G028100, Gorai.011G028400, Gorai.011G028900, Gorai.011G029000, Gorai.011G029400, Gorai.011G029600, Gorai.011G030200, Gorai.011G030700, Gorai.011G032200, Gorai.011G033400,
Gorai.011G035000, Gorai.011G035800, Gorai.011G036200, Gorai.011G037100, Gorai.011G037300, Gorai.011G038600, Gorai.011G039000, Gorai.011G039100, Gorai.011G039700, Gorai.011G040200, Gorai.011G041000, Gorai.011G041400, Gorai.011G042000, Gorai.011G043500, Gorai.011G043700, Gorai.011G044100, Gorai.011G044200, Gorai.011G044500, Gorai.011G044900, Gorai.011G045200, Gorai.011G046000, Gorai.011G047200, Gorai.011G048100, Gorai.011G049500, Gorai.011G050300,
Gorai.011G050900, Gorai.011G051100, Gorai.011G051500, Gorai.011G051900, Gorai.011G052500, Gorai.011G053300, Gorai.011G053500, Gorai.011G053800, Gorai.011G054000, Gorai.011G055200, Gorai.011G055600, Gorai.011G055900, Gorai.011G056300, Gorai.011G057200, Gorai.011G058200, Gorai.011G058300, Gorai.011G058700, Gorai.011G060200, Gorai.011G061400, Gorai.011G061500, Gorai.011G062000, Gorai.011G062100, Gorai.011G063400, Gorai.011G063600, Gorai.011G064300,
Gorai.011G064500, Gorai.011G065300, Gorai.011G068700, Gorai.011G068900, Gorai.011G070700, Gorai.011G074100, Gorai.011G074200, Gorai.011G074800, Gorai.011G075200, Gorai.011G076200, Gorai.011G076500, Gorai.011G076900, Gorai.011G077100, Gorai.011G077300, Gorai.011G078200, Gorai.011G078400, Gorai.011G079100, Gorai.011G079600, Gorai.011G079700, Gorai.011G079900, Gorai.011G080300, Gorai.011G080900, Gorai.011G081100, Gorai.011G081400, Gorai.011G082800,
Gorai.011G083100, Gorai.011G083200, Gorai.011G084700, Gorai.011G085100, Gorai.011G085200, Gorai.011G085600, Gorai.011G086100, Gorai.011G087000, Gorai.011G088800, Gorai.011G088900, Gorai.011G089300, Gorai.011G090600, Gorai.011G090900, Gorai.011G091100, Gorai.011G091800, Gorai.011G092300, Gorai.011G094200, Gorai.011G094300, Gorai.011G098300, Gorai.011G098400, Gorai.011G098500, Gorai.011G099600, Gorai.011G100300, Gorai.011G100400, Gorai.011G100700,
Gorai.011G101500, Gorai.011G101800, Gorai.011G102400, Gorai.011G103200, Gorai.011G104500, Gorai.011G104900, Gorai.011G105100, Gorai.011G106700, Gorai.011G106800, Gorai.011G106900, Gorai.011G107100, Gorai.011G107300, Gorai.011G107600, Gorai.011G107700, Gorai.011G108200, Gorai.011G108400, Gorai.011G109000, Gorai.011G110700, Gorai.011G111000, Gorai.011G111200, Gorai.011G111800, Gorai.011G113000, Gorai.011G115100, Gorai.011G115900, Gorai.011G116400,
Gorai.011G116800, Gorai.011G116900, Gorai.011G117200, Gorai.011G117500, Gorai.011G117900, Gorai.011G118100, Gorai.011G118800, Gorai.011G118900, Gorai.011G119100, Gorai.011G119200, Gorai.011G120000, Gorai.011G120700, Gorai.011G122500, Gorai.011G123200, Gorai.011G123400, Gorai.011G123600, Gorai.011G124500, Gorai.011G125800, Gorai.011G125900, Gorai.011G126900, Gorai.011G127300, Gorai.011G128600, Gorai.011G129000, Gorai.011G129200, Gorai.011G129300,
Gorai.011G132200, Gorai.011G132300, Gorai.011G132500, Gorai.011G135200, Gorai.011G135500, Gorai.011G135600, Gorai.011G135700, Gorai.011G136200, Gorai.011G137500, Gorai.011G137700, Gorai.011G138600, Gorai.011G138700, Gorai.011G138800, Gorai.011G139300, Gorai.011G139600, Gorai.011G139700, Gorai.011G142600, Gorai.011G144200, Gorai.011G145900, Gorai.011G146000, Gorai.011G146800, Gorai.011G147800, Gorai.011G151000, Gorai.011G151900, Gorai.011G152600,
Gorai.011G153200, Gorai.011G153500, Gorai.011G154400, Gorai.011G155000, Gorai.011G156900, Gorai.011G157600, Gorai.011G158500, Gorai.011G158800, Gorai.011G158900, Gorai.011G159400, Gorai.011G160300, Gorai.011G161900, Gorai.011G165200, Gorai.011G165500, Gorai.011G166100, Gorai.011G166700, Gorai.011G167400, Gorai.011G167900, Gorai.011G168200, Gorai.011G168400, Gorai.011G169500, Gorai.011G169700, Gorai.011G170000, Gorai.011G171000, Gorai.011G171900,
Gorai.011G173600, Gorai.011G173900, Gorai.011G174000, Gorai.011G176800, Gorai.011G177200, Gorai.011G177500, Gorai.011G177800, Gorai.011G178100, Gorai.011G178200, Gorai.011G178300, Gorai.011G179200, Gorai.011G181000, Gorai.011G181200, Gorai.011G181300, Gorai.011G181400, Gorai.011G181800, Gorai.011G182500, Gorai.011G182700, Gorai.011G184000, Gorai.011G184100, Gorai.011G184200, Gorai.011G185100, Gorai.011G185400, Gorai.011G186700, Gorai.011G186800,
Gorai.011G187000, Gorai.011G187600, Gorai.011G189000, Gorai.011G189700, Gorai.011G191000, Gorai.011G195100, Gorai.011G195800, Gorai.011G196300, Gorai.011G198000, Gorai.011G198100, Gorai.011G199800, Gorai.011G200100, Gorai.011G200500, Gorai.011G201200, Gorai.011G202000, Gorai.011G202100, Gorai.011G203500, Gorai.011G203900, Gorai.011G204400, Gorai.011G205500, Gorai.011G206500, Gorai.011G207200, Gorai.011G207300, Gorai.011G208300, Gorai.011G208600,
Gorai.011G209100, Gorai.011G209200, Gorai.011G210200, Gorai.011G210800, Gorai.011G212900, Gorai.011G213300, Gorai.011G213900, Gorai.011G214100, Gorai.011G214400, Gorai.011G214500, Gorai.011G215300, Gorai.011G215500, Gorai.011G216200, Gorai.011G217100, Gorai.011G217700, Gorai.011G217800, Gorai.011G220200, Gorai.011G220500, Gorai.011G222000, Gorai.011G222600, Gorai.011G222800, Gorai.011G223300, Gorai.011G223600, Gorai.011G224000, Gorai.011G224300,
Gorai.011G224400, Gorai.011G224700, Gorai.011G224800, Gorai.011G225900, Gorai.011G226800, Gorai.011G227400, Gorai.011G229200, Gorai.011G229600, Gorai.011G230400, Gorai.011G230700, Gorai.011G231800, Gorai.011G232000, Gorai.011G233400, Gorai.011G233500, Gorai.011G233600, Gorai.011G233800, Gorai.011G234300, Gorai.011G234400, Gorai.011G235700, Gorai.011G236800, Gorai.011G237000, Gorai.011G238900, Gorai.011G239500, Gorai.011G240300, Gorai.011G240600,
Gorai.011G240700, Gorai.011G240900, Gorai.011G241000, Gorai.011G241500, Gorai.011G241600, Gorai.011G241900, Gorai.011G242300, Gorai.011G242800, Gorai.011G242900, Gorai.011G243600, Gorai.011G243700, Gorai.011G244000, Gorai.011G244400, Gorai.011G244900, Gorai.011G245100, Gorai.011G245200, Gorai.011G245700, Gorai.011G247700, Gorai.011G248800, Gorai.011G249400, Gorai.011G250300, Gorai.011G252400, Gorai.011G253400, Gorai.011G254000, Gorai.011G255400,
Gorai.011G256600, Gorai.011G256900, Gorai.011G257300, Gorai.011G257900, Gorai.011G258100, Gorai.011G258300, Gorai.011G259600, Gorai.011G259900, Gorai.011G260300, Gorai.011G262300, Gorai.011G262700, Gorai.011G262900, Gorai.011G263000, Gorai.011G263500, Gorai.011G264500, Gorai.011G265100, Gorai.011G265200, Gorai.011G265400, Gorai.011G265900, Gorai.011G266300, Gorai.011G266400, Gorai.011G266900, Gorai.011G267000, Gorai.011G267100, Gorai.011G268000,
Gorai.011G268200, Gorai.011G268300, Gorai.011G269000, Gorai.011G269100, Gorai.011G269200, Gorai.011G271000, Gorai.011G271100, Gorai.011G271200, Gorai.011G274200, Gorai.011G276000, Gorai.011G276400, Gorai.011G276500, Gorai.011G277300, Gorai.011G278200, Gorai.011G278500, Gorai.011G279800, Gorai.011G281800, Gorai.011G281900, Gorai.011G284400, Gorai.011G284500, Gorai.011G285000, Gorai.011G285200, Gorai.011G285800, Gorai.011G286100, Gorai.011G287200,
Gorai.011G288700, Gorai.011G288800, Gorai.011G289300, Gorai.011G289600, Gorai.011G290400, Gorai.011G290500, Gorai.011G290800, Gorai.011G291000, Gorai.011G292000, Gorai.011G292100, Gorai.011G292300, Gorai.011G292500, Gorai.011G292800, Gorai.011G293100, Gorai.011G293400, Gorai.011G294700, Gorai.011G294900, Gorai.011G295900, Gorai.011G296000, Gorai.012G000100, Gorai.012G000700, Gorai.012G002100, Gorai.012G002800, Gorai.012G003100, Gorai.012G003200,
Gorai.012G004000, Gorai.012G005400, Gorai.012G006900, Gorai.012G008400, Gorai.012G008500, Gorai.012G008600, Gorai.012G009000, Gorai.012G009200, Gorai.012G009700, Gorai.012G009900, Gorai.012G010400, Gorai.012G010600, Gorai.012G011200, Gorai.012G012400, Gorai.012G013500, Gorai.012G013900, Gorai.012G015000, Gorai.012G015300, Gorai.012G015500, Gorai.012G015900, Gorai.012G017600, Gorai.012G018000, Gorai.012G018300, Gorai.012G018700, Gorai.012G018800,
Gorai.012G018900, Gorai.012G020500, Gorai.012G021900, Gorai.012G022000, Gorai.012G022300, Gorai.012G023900, Gorai.012G025200, Gorai.012G025600, Gorai.012G026300, Gorai.012G026400, Gorai.012G026900, Gorai.012G027000, Gorai.012G028000, Gorai.012G028400, Gorai.012G028500, Gorai.012G028600, Gorai.012G029300, Gorai.012G029500, Gorai.012G030300, Gorai.012G030500, Gorai.012G031000, Gorai.012G031200, Gorai.012G031500, Gorai.012G031800, Gorai.012G031900,
Gorai.012G032400, Gorai.012G032500, Gorai.012G032600, Gorai.012G033600, Gorai.012G034100, Gorai.012G034600, Gorai.012G035600, Gorai.012G036000, Gorai.012G036800, Gorai.012G037000, Gorai.012G039800, Gorai.012G040000, Gorai.012G040400, Gorai.012G041000, Gorai.012G041400, Gorai.012G041500, Gorai.012G042000, Gorai.012G044400, Gorai.012G045300, Gorai.012G045700, Gorai.012G045800, Gorai.012G046800, Gorai.012G047700, Gorai.012G048100, Gorai.012G048200,
Gorai.012G048400, Gorai.012G048700, Gorai.012G048800, Gorai.012G049600, Gorai.012G050200, Gorai.012G050800, Gorai.012G053900, Gorai.012G055300, Gorai.012G055500, Gorai.012G055700, Gorai.012G055800, Gorai.012G056600, Gorai.012G056700, Gorai.012G057900, Gorai.012G059900, Gorai.012G060500, Gorai.012G060900, Gorai.012G061000, Gorai.012G061600, Gorai.012G062600, Gorai.012G063800, Gorai.012G064200, Gorai.012G064300, Gorai.012G064500, Gorai.012G064900,
Gorai.012G065100, Gorai.012G066500, Gorai.012G066700, Gorai.012G067700, Gorai.012G068200, Gorai.012G068500, Gorai.012G069200, Gorai.012G069300, Gorai.012G069500, Gorai.012G069700, Gorai.012G070400, Gorai.012G070800, Gorai.012G074400, Gorai.012G075600, Gorai.012G076100, Gorai.012G077500, Gorai.012G079600, Gorai.012G080400, Gorai.012G080800, Gorai.012G082700, Gorai.012G082900, Gorai.012G083200, Gorai.012G083500, Gorai.012G083600, Gorai.012G083800,
Gorai.012G084900, Gorai.012G086500, Gorai.012G087700, Gorai.012G087800, Gorai.012G088200, Gorai.012G088600, Gorai.012G088700, Gorai.012G089400, Gorai.012G089600, Gorai.012G090700, Gorai.012G091100, Gorai.012G091800, Gorai.012G093500, Gorai.012G094600, Gorai.012G094800, Gorai.012G094900, Gorai.012G095400, Gorai.012G095500, Gorai.012G095800, Gorai.012G096000, Gorai.012G097000, Gorai.012G097800, Gorai.012G098300, Gorai.012G098900, Gorai.012G099000,
Gorai.012G099900, Gorai.012G100100, Gorai.012G100200, Gorai.012G100300, Gorai.012G100800, Gorai.012G101100, Gorai.012G101300, Gorai.012G101600, Gorai.012G101900, Gorai.012G102800, Gorai.012G103400, Gorai.012G103700, Gorai.012G104100, Gorai.012G106600, Gorai.012G107300, Gorai.012G109000, Gorai.012G110400, Gorai.012G112200, Gorai.012G112600, Gorai.012G113400, Gorai.012G113500, Gorai.012G113900, Gorai.012G114400, Gorai.012G115400, Gorai.012G116200,
Gorai.012G117200, Gorai.012G118800, Gorai.012G118900, Gorai.012G119400, Gorai.012G119800, Gorai.012G120400, Gorai.012G120500, Gorai.012G121000, Gorai.012G122200, Gorai.012G122800, Gorai.012G123800, Gorai.012G124500, Gorai.012G124900, Gorai.012G126300, Gorai.012G126600, Gorai.012G127900, Gorai.012G129500, Gorai.012G129800, Gorai.012G130200, Gorai.012G131600, Gorai.012G132200, Gorai.012G132500, Gorai.012G132800, Gorai.012G132900, Gorai.012G133100,
Gorai.012G133400, Gorai.012G133500, Gorai.012G133600, Gorai.012G135000, Gorai.012G135100, Gorai.012G135500, Gorai.012G136100, Gorai.012G137000, Gorai.012G137400, Gorai.012G137600, Gorai.012G140300, Gorai.012G141500, Gorai.012G141600, Gorai.012G141800, Gorai.012G142300, Gorai.012G142900, Gorai.012G144000, Gorai.012G144600, Gorai.012G145000, Gorai.012G146100, Gorai.012G146400, Gorai.012G147100, Gorai.012G147200, Gorai.012G147900, Gorai.012G148000,
Gorai.012G148400, Gorai.012G148600, Gorai.012G148800, Gorai.012G148900, Gorai.012G149200, Gorai.012G150500, Gorai.012G150600, Gorai.012G151100, Gorai.012G152600, Gorai.012G152800, Gorai.012G152900, Gorai.012G153900, Gorai.012G154100, Gorai.012G154900, Gorai.012G155000, Gorai.012G155600, Gorai.012G156100, Gorai.012G156900, Gorai.012G157700, Gorai.012G157800, Gorai.012G158700, Gorai.012G158800, Gorai.012G159800, Gorai.012G159900, Gorai.012G160100,
Gorai.012G160900, Gorai.012G161300, Gorai.012G161400, Gorai.012G161500, Gorai.012G163000, Gorai.012G163100, Gorai.012G163200, Gorai.012G164300, Gorai.012G166400, Gorai.012G168000, Gorai.012G169400, Gorai.012G169600, Gorai.012G170400, Gorai.012G170700, Gorai.012G171100, Gorai.012G171800, Gorai.012G172200, Gorai.012G172500, Gorai.012G172700, Gorai.012G172800, Gorai.012G173000, Gorai.012G174100, Gorai.012G174300, Gorai.012G175000, Gorai.012G175300,
Gorai.012G175700, Gorai.012G176500, Gorai.012G176900, Gorai.012G177100, Gorai.012G178400, Gorai.012G181700, Gorai.012G183700, Gorai.012G185600, Gorai.012G185900, Gorai.012G186000, Gorai.012G186300, Gorai.012G186700, Gorai.012G187400, Gorai.013G001100, Gorai.013G001400, Gorai.013G001700, Gorai.013G002000, Gorai.013G002600, Gorai.013G002900, Gorai.013G003200, Gorai.013G004400, Gorai.013G004600, Gorai.013G006100, Gorai.013G006200, Gorai.013G008000,
Gorai.013G008200, Gorai.013G008600, Gorai.013G008800, Gorai.013G009000, Gorai.013G009200, Gorai.013G009500, Gorai.013G010800, Gorai.013G011500, Gorai.013G011800, Gorai.013G012800, Gorai.013G013100, Gorai.013G014000, Gorai.013G015000, Gorai.013G017300, Gorai.013G017900, Gorai.013G020600, Gorai.013G022200, Gorai.013G022900, Gorai.013G023100, Gorai.013G024900, Gorai.013G025000, Gorai.013G026200, Gorai.013G026300, Gorai.013G027300, Gorai.013G028500,
Gorai.013G029900, Gorai.013G030300, Gorai.013G031700, Gorai.013G032000, Gorai.013G033700, Gorai.013G034200, Gorai.013G035400, Gorai.013G035600, Gorai.013G036500, Gorai.013G037400, Gorai.013G037500, Gorai.013G038100, Gorai.013G039400, Gorai.013G039600, Gorai.013G040500, Gorai.013G043400, Gorai.013G043500, Gorai.013G044000, Gorai.013G044300, Gorai.013G045000, Gorai.013G045800, Gorai.013G045900, Gorai.013G046300, Gorai.013G046800, Gorai.013G047000,
Gorai.013G049500, Gorai.013G050000, Gorai.013G052800, Gorai.013G053400, Gorai.013G055200, Gorai.013G056800, Gorai.013G057200, Gorai.013G057300, Gorai.013G058600, Gorai.013G059200, Gorai.013G059800, Gorai.013G060400, Gorai.013G060700, Gorai.013G061100, Gorai.013G062000, Gorai.013G062900, Gorai.013G063000, Gorai.013G063600, Gorai.013G064800, Gorai.013G064900, Gorai.013G066900, Gorai.013G067400, Gorai.013G067600, Gorai.013G067900, Gorai.013G069000,
Gorai.013G069600, Gorai.013G071000, Gorai.013G071200, Gorai.013G071900, Gorai.013G072600, Gorai.013G073100, Gorai.013G073300, Gorai.013G074900, Gorai.013G075400, Gorai.013G076200, Gorai.013G077700, Gorai.013G078600, Gorai.013G079200, Gorai.013G080000, Gorai.013G080700, Gorai.013G080800, Gorai.013G080900, Gorai.013G081700, Gorai.013G082600, Gorai.013G083100, Gorai.013G083800, Gorai.013G083900, Gorai.013G084000, Gorai.013G084200, Gorai.013G085000,
Gorai.013G085800, Gorai.013G086900, Gorai.013G087300, Gorai.013G087500, Gorai.013G087600, Gorai.013G087700, Gorai.013G087800, Gorai.013G088500, Gorai.013G090000, Gorai.013G090600, Gorai.013G090900, Gorai.013G093400, Gorai.013G093800, Gorai.013G094900, Gorai.013G095400, Gorai.013G095500, Gorai.013G096000, Gorai.013G096100, Gorai.013G097000, Gorai.013G097200, Gorai.013G099000, Gorai.013G099100, Gorai.013G099700, Gorai.013G099800, Gorai.013G100300,
Gorai.013G100500, Gorai.013G102100, Gorai.013G102300, Gorai.013G102500, Gorai.013G103800, Gorai.013G104400, Gorai.013G104500, Gorai.013G104600, Gorai.013G104800, Gorai.013G105500, Gorai.013G105600, Gorai.013G105700, Gorai.013G105800, Gorai.013G106300, Gorai.013G106500, Gorai.013G106600, Gorai.013G106700, Gorai.013G107000, Gorai.013G107100, Gorai.013G107500, Gorai.013G107600, Gorai.013G109100, Gorai.013G109300, Gorai.013G110000, Gorai.013G110100,
Gorai.013G111300, Gorai.013G111400, Gorai.013G113000, Gorai.013G113100, Gorai.013G114600, Gorai.013G114800, Gorai.013G115700, Gorai.013G116900, Gorai.013G117100, Gorai.013G118400, Gorai.013G119200, Gorai.013G119900, Gorai.013G120400, Gorai.013G120500, Gorai.013G120900, Gorai.013G121100, Gorai.013G122200, Gorai.013G122400, Gorai.013G122600, Gorai.013G123300, Gorai.013G123400, Gorai.013G123500, Gorai.013G123800, Gorai.013G124000, Gorai.013G124800,
Gorai.013G126100, Gorai.013G126500, Gorai.013G127400, Gorai.013G127900, Gorai.013G128100, Gorai.013G128800, Gorai.013G129200, Gorai.013G129400, Gorai.013G129600, Gorai.013G131700, Gorai.013G131800, Gorai.013G133300, Gorai.013G133500, Gorai.013G133800, Gorai.013G134100, Gorai.013G134300, Gorai.013G135100, Gorai.013G136700, Gorai.013G137400, Gorai.013G137900, Gorai.013G140100, Gorai.013G141500, Gorai.013G141600, Gorai.013G141700, Gorai.013G142100,
Gorai.013G142200, Gorai.013G143500, Gorai.013G144700, Gorai.013G145500, Gorai.013G146400, Gorai.013G147400, Gorai.013G147600, Gorai.013G147900, Gorai.013G148200, Gorai.013G148400, Gorai.013G148500, Gorai.013G148700, Gorai.013G149300, Gorai.013G150600, Gorai.013G150900, Gorai.013G151000, Gorai.013G151100, Gorai.013G151300, Gorai.013G152300, Gorai.013G153300, Gorai.013G153700, Gorai.013G153800, Gorai.013G154400, Gorai.013G154500, Gorai.013G155000,
Gorai.013G155300, Gorai.013G155500, Gorai.013G156600, Gorai.013G157300, Gorai.013G158700, Gorai.013G159400, Gorai.013G159800, Gorai.013G160100, Gorai.013G160800, Gorai.013G161100, Gorai.013G161400, Gorai.013G162500, Gorai.013G166100, Gorai.013G166500, Gorai.013G166900, Gorai.013G167000, Gorai.013G167500, Gorai.013G168700, Gorai.013G169600, Gorai.013G170000, Gorai.013G170600, Gorai.013G170700, Gorai.013G170900, Gorai.013G171300, Gorai.013G171500,
Gorai.013G172000, Gorai.013G172200, Gorai.013G172500, Gorai.013G173200, Gorai.013G173900, Gorai.013G174400, Gorai.013G174500, Gorai.013G176300, Gorai.013G177100, Gorai.013G178000, Gorai.013G178500, Gorai.013G179500, Gorai.013G179800, Gorai.013G179900, Gorai.013G182100, Gorai.013G184700, Gorai.013G185700, Gorai.013G185900, Gorai.013G186300, Gorai.013G186600, Gorai.013G187700, Gorai.013G188000, Gorai.013G188600, Gorai.013G189100, Gorai.013G191500,
Gorai.013G191700, Gorai.013G192500, Gorai.013G192900, Gorai.013G193900, Gorai.013G194200, Gorai.013G195000, Gorai.013G195200, Gorai.013G195800, Gorai.013G196100, Gorai.013G196400, Gorai.013G196600, Gorai.013G197300, Gorai.013G197600, Gorai.013G197700, Gorai.013G199700, Gorai.013G201400, Gorai.013G201700, Gorai.013G203200, Gorai.013G203500, Gorai.013G203700, Gorai.013G203900, Gorai.013G204300, Gorai.013G204500, Gorai.013G204900, Gorai.013G205300,
Gorai.013G206300, Gorai.013G206500, Gorai.013G206600, Gorai.013G207500, Gorai.013G208500, Gorai.013G208700, Gorai.013G209000, Gorai.013G209200, Gorai.013G209600, Gorai.013G210100, Gorai.013G210900, Gorai.013G211100, Gorai.013G211600, Gorai.013G211800, Gorai.013G211900, Gorai.013G213300, Gorai.013G213500, Gorai.013G214300, Gorai.013G215100, Gorai.013G216100, Gorai.013G216500, Gorai.013G216700, Gorai.013G217000, Gorai.013G218600, Gorai.013G219400,
Gorai.013G219500, Gorai.013G219800, Gorai.013G221000, Gorai.013G221100, Gorai.013G221300, Gorai.013G221600, Gorai.013G222000, Gorai.013G222100, Gorai.013G223800, Gorai.013G224000, Gorai.013G225100, Gorai.013G226200, Gorai.013G227400, Gorai.013G229500, Gorai.013G229900, Gorai.013G230000, Gorai.013G230100, Gorai.013G231100, Gorai.013G232100, Gorai.013G233400, Gorai.013G234600, Gorai.013G234700, Gorai.013G234900, Gorai.013G235200, Gorai.013G235900,
Gorai.013G236300, Gorai.013G237500, Gorai.013G237700, Gorai.013G238100, Gorai.013G238300, Gorai.013G239100, Gorai.013G240100, Gorai.013G242400, Gorai.013G242800, Gorai.013G243800, Gorai.013G244600, Gorai.013G245400, Gorai.013G246500, Gorai.013G247100, Gorai.013G247900, Gorai.013G248200, Gorai.013G249200, Gorai.013G249300, Gorai.013G249900, Gorai.013G251000, Gorai.013G251400, Gorai.013G251700, Gorai.013G253500, Gorai.013G254100, Gorai.013G254900,
Gorai.013G255400, Gorai.013G255600, Gorai.013G257000, Gorai.013G257500, Gorai.013G258700, Gorai.013G258800, Gorai.013G259300, Gorai.013G259700, Gorai.013G259800, Gorai.013G260200, Gorai.013G260900, Gorai.013G263100, Gorai.013G263700, Gorai.013G265700, Gorai.013G266300, Gorai.013G266500, Gorai.013G268100, Gorai.013G268500, Gorai.013G268800, Gorai.013G268900, Gorai.013G269300, Gorai.013G269600, Gorai.013G269800, Gorai.013G270000, Gorai.013G271300,
Gorai.013G271800, Gorai.N000800, Gorai.N001000, Gorai.N002300, Gorai.N002800, Gorai.N003000, Gorai.N003200, Gorai.N003300, Gorai.N003600, Gorai.N004700, Gorai.N005200, Gorai.N006400, Gorai.N007600, Gorai.N008000, Gorai.N008500, Gorai.N008800, Gorai.N009800, Gorai.N010700, Gorai.N011100, Gorai.N011700, Gorai.N013900, Gorai.N016700, Gorai.N017000, Gorai.N017800, Gorai.N018000,
Gorai.N019900, Gorai.N022400, Gorai.N024900, Gorai.N026000, Gorai.N026200, Gorai.N026300, Gorai.N027000, Gorai.N027700
